LPS lipid A biosynthesis in Montanilutibacter psychrotolerans

Class: Bacterial outer membrane biogenesis. Proteins placed by automatic annotation (unreviewed entries).

Member: UDP-N-acetylglucosamine diphosphorylase (EC 2.7.7.23); glucosamine-1-phosphate N-acetyltransferase (EC 2.3.1.157). Genes: glmU (EER27_14960, A0A3M8SNF7)
  N-acetyl-alpha-D-glucosamine 1-phosphate + UTP + H(+) = UDP-N-acetyl-alpha-D-glucosamine + diphosphate [RHEA:13509]
  alpha-D-glucosamine 1-phosphate + acetyl-CoA = N-acetyl-alpha-D-glucosamine 1-phosphate + CoA + H(+) [RHEA:13725]
Member: UDP-3-O-(3-hydroxymyristoyl)glucosamine N-acyltransferase (EC 2.3.1.191). Genes: lpxD (EER27_16480, A0A3M8SR80)
  a UDP-3-O-[(3R)-3-hydroxyacyl]-alpha-D-glucosamine + a (3R)-hydroxyacyl-[ACP] = a UDP-2-N,3-O-bis[(3R)-3-hydroxyacyl]-alpha-D-glucosamine + holo-[ACP] + H(+) [RHEA:53836]
Member: lipid-A-disaccharide synthase (EC 2.4.1.182). Genes: lpxB (EER27_16495, A0A3M8SM67)
  a lipid X + a UDP-2-N,3-O-bis[(3R)-3-hydroxyacyl]-alpha-D-glucosamine = a lipid A disaccharide + UDP + H(+) [RHEA:67828]
